Subunit: RNF183
Organism: Homo sapiens

Predicted complexes listed under this subunit:
PTGDS, RNF183 [hu.MAP3]
PTGDS, CHN2, RNF183 [hu.MAP3]
OR7A17, LYSMD3, RNF183, LIMA1 [hu.MAP3]